Butirosin and neomycin biosynthesis in Plasmodium chabaudi chabaudi
Subsystem of Path2Models BMID000000140893, a genome-scale metabolic model of Plasmodium chabaudi chabaudi. It holds 1 reaction and 2 genes.
The model assigns no subsystems; reactions are grouped by the KEGG pathway of their KEGG reaction, so a group may be only a fragment of its pathway. Arrows are two-way because the pipeline did not curate directions.

1. ATP:D-glucose 6-phosphotransferase (MNXR2720_i), EC 2.7.1.1, 2.7.1.2
   H(+) + beta-D-glucose 6-phosphate(2-) + ADP ⇌ ATP + D-glucopyranose  (intracellular)
   Genes: PC000206_03_0 or PC301118_00_0